Gut microbiome atlas model msp_1159: Cysteine and methionine metabolism
Organism: unclassified Collinsella (metagenomic species pangenome msp_1159)
20 reactions.
The model file names no subsystems; reactions are grouped by the subsystem or pathway that their identifiers have in BiGG, VMH, KEGG or MetaCyc, so a group may be only a fragment of its pathway.

reaction | equation | compartment | EC | gene rule | PMID
rxn00426: L-Serine hydro-lyase (deaminating) | L-Serine <=> H2O + Dehydroalanine | cytosol | 4.3.1.17 | - | -
rxn01021: Methylthioadenosine methylthioribohydrolase | H2O + 5-Methylthioadenosine <=> Adenine + 5-Methylthio-D-ribose | cytosol | 3.2.2.16, 3.2.2.9 | - | -
rxn00143: S-Adenosyl-L-homocysteine homocysteinylribohydrolase | H2O + S-Adenosyl-homocysteine <=> Adenine + S-Ribosylhomocysteine | cytosol | 3.2.2.9 | - | -
rxn01303: Acetyl-CoA:L-homoserine O-acetyltransferase | Acetyl-CoA + L-Homoserine => CoA + O-Acetyl-L-homoserine | cytosol | 2.3.1.31 | - | -
rxn00952: O-Acetyl-L-homoserine acetate-lyase (adding methanethiol) | H2S + O-Acetyl-L-homoserine => Acetate + H+ + Homocysteine | cytosol | 2.5.1.49, 4.2.99.8, 4.2.99.10 | - | -
rxn00141: S-Adenosyl-L-homocysteine hydrolase | Adenosine + Homocysteine => H2O + S-Adenosyl-homocysteine | cytosol | 3.3.1.1 | - | -
rxn00693: 5-Methyltetrahydrofolate:L-homocysteine S-methyltransferase | 5-Methyltetrahydrofolate + Homocysteine => L-Methionine + Tetrahydrofolate | cytosol | 2.1.1.13, 2.1.1.14 | - | -
rxn00126: ATP:L-methione S-adenosyltransferase | H2O + ATP + L-Methionine <=> Phosphate + PPi + S-Adenosyl-L-methionine | cytosol | 2.5.1.6 | - | -
rxn06799: S-Adenosyl-L-methionine:DNA (cytosine-5-)-methyltransferase | S-Adenosyl-L-methionine + DNA cytosine => S-Adenosyl-homocysteine + H+ + DNA 5-methylcytosine | cytosol | 2.1.1.37 | - | -
rxn06078: O-Acetyl-L-homoserine acetate-lyase (adding methanethiol) | H2S2O3 + O-Acetyl-L-homoserine + trdrd => Acetate + Sulfite + Homocysteine + trdox | cytosol | 2.5.1.49 | - | -
rxn07449: 3-sulfolactate bisulfite-lyase | 3-Sulfolactate <=> Pyruvate + Sulfite | cytosol | 4.4.1.24 | - | -
rxn01735: L-Cystine Lysteine-lyase (deaminating) | H2O + L-Cystine <=> NH3 + Pyruvate + Thiocysteine | cytosol | 4.4.1.1, 4.4.1.8 | - | -
rxn01304: Succinyl-CoA:L-homoserine O-succinyltransferase | Succinyl-CoA + L-Homoserine => CoA + O-Succinyl-L-homoserine | cytosol | 2.3.1.46 | - | -
rxn00566: L-Cysteine L-homocysteine-lyase (deaminating) | H2O + L-Cysteine => NH3 + Pyruvate + H2S | cytosol | 4.1.99.1, 4.4.1.1, 4.4.1.8 | - | -
rxn00649: O3-Acetyl-L-serine acetate-lyase (adding hydrogen sulfide) | H2S + O-Acetyl-L-serine => Acetate + H+ + L-Cysteine | cytosol | 2.5.1.47, 2.5.1.65, 4.2.99.8 | - | -
rxn00645: L-Cysteine:oxygen oxidoreductase | O2 + L-Cysteine => H+ + 3-Sulfinoalanine | cytosol | 1.13.11.20 | - | -
rxn00647: L-Cysteine:2-oxoglutarate aminotransferase | 2-Oxoglutarate + L-Cysteine <=> L-Glutamate + Mercaptopyruvate | cytosol | 2.6.1.3, 2.6.1.1 | - | -
rxn01757: L-Cysteate:2-oxoglutarate aminotransferase | 2-Oxoglutarate + L-Cysteate <=> L-Glutamate + 3-Sulfopyruvate | cytosol | 2.6.1.1 | - | -
rxn01906: 3-Sulfino-L-alanine:2-oxoglutarate aminotransferase | L-Glutamate + 3-Sulfinopyruvate => 2-Oxoglutarate + 3-Sulfinoalanine | cytosol | 2.6.1.1 | - | -
rxn02228: 3-Mercaptolactate:NAD+ oxidoreductase | NADH + H+ + Mercaptopyruvate => NAD + 3-Mercaptolactate | cytosol | 1.1.1.27 | - | -